Folate biosynthesis - Mycobacterium marinum M
KEGG pathway mmi00790
Organism: Mycobacterium marinum M (Prokaryotes > Bacteria > Actinomycetota > Mycobacterium)
The steps and any description are KEGG's general ones. This genome's genes are matched to them by orthology.
Class: Metabolism > Metabolism of cofactors and vitamins

## Tetrahydrofolate biosynthesis, GTP => THF (module M00126, partly present)
Step 1: GTP => Formamidopyrimidine nucleoside triphosphate. GTP + H2O <=> Formamidopyrimidine nucleoside triphosphate (R00428, EC 3.5.4.16). Catalysed by GTP cyclohydrolase IA: folE_1 (MMAR_2992), folE (MMAR_5112).
Step 2: Formamidopyrimidine nucleoside triphosphate => 2,5-Diaminopyrimidine nucleoside triphosphate. Formamidopyrimidine nucleoside triphosphate + H2O <=> 2,5-Diaminopyrimidine nucleoside triphosphate + Formate (R05046, EC 3.5.4.16). Catalysed by GTP cyclohydrolase IA: folE_1, folE.
Step 3: 2,5-Diaminopyrimidine nucleoside triphosphate <=> 2,5-Diamino-6-(5'-triphosphoryl-3',4'-trihydroxy-2'-oxopentyl)-amino-4-oxopyrimidine (R05048, EC 3.5.4.16). Catalysed by GTP cyclohydrolase IA: folE_1, folE.
Step 4: 2,5-Diamino-6-(5'-triphosphoryl-3',4'-trihydroxy-2'-oxopentyl)-amino-4-oxopyrimidine => 7,8-Dihydroneopterin 3'-triphosphate. 7,8-Dihydroneopterin 3'-triphosphate + H2O <=> 2,5-Diamino-6-(5'-triphosphoryl-3',4'-trihydroxy-2'-oxopentyl)-amino-4-oxopyrimidine (R04639, EC 3.5.4.16). Catalysed by GTP cyclohydrolase IA: folE_1, folE.
Step 5: 7,8-Dihydroneopterin 3'-triphosphate => Dihydroneopterin phosphate. Reaction R04638. No gene is listed for this step.
Step 6: Dihydroneopterin phosphate => 7,8-Dihydroneopterin. Reaction R04621. No gene is listed for this step.
Step 7: 7,8-Dihydroneopterin => 6-(Hydroxymethyl)-7,8-dihydropterin. 7,8-Dihydroneopterin <=> Glycolaldehyde + 6-(Hydroxymethyl)-7,8-dihydropterin (R03504, EC 4.1.2.25). Catalysed by 7,8-dihydroneopterin aldolase/epimerase/oxygenase: folB (MMAR_5110).
Step 8: 6-(Hydroxymethyl)-7,8-dihydropterin => 6-Hydroxymethyl-7,8-dihydropterin diphosphate. ATP + 6-(Hydroxymethyl)-7,8-dihydropterin <=> AMP + 6-Hydroxymethyl-7,8-dihydropterin diphosphate (R03503, EC 2.7.6.3). Catalysed by 2-amino-4-hydroxy-6-hydroxymethyldihydropteridine diphosphokinase: folK (MMAR_5109).
Step 9: From the product of step 7: 6-(Hydroxymethyl)-7,8-dihydropterin => Dihydropteroate. 6-(Hydroxymethyl)-7,8-dihydropterin + 4-Aminobenzoate <=> Dihydropteroate + H2O (R03066, EC 2.5.1.15). Catalysed by dihydropteroate synthase: folP1 (MMAR_5111).
Step 10: From the product of step 8: 6-Hydroxymethyl-7,8-dihydropterin diphosphate => Dihydropteroate. 6-Hydroxymethyl-7,8-dihydropterin diphosphate + 4-Aminobenzoate <=> Diphosphate + Dihydropteroate (R03067, EC 2.5.1.15). Catalysed by dihydropteroate synthase: folP1.
Step 11: Dihydropteroate => Dihydrofolate. ATP + Dihydropteroate + L-Glutamate <=> ADP + Orthophosphate + Dihydrofolate (R02237, EC 6.3.2.12, 6.3.2.17). Catalysed by dihydrofolate synthase / folylpolyglutamate synthase: folC (MMAR_3771).
Step 12: Dihydrofolate <=> Tetrahydrofolate. Tetrahydrofolate + NAD+ <=> Dihydrofolate + NADH + H+ (R00936, EC 1.5.1.3). Catalysed by dihydrofolate reductase: dfrA (MMAR_1957). Alternatively: Tetrahydrofolate + NADP+ <=> Dihydrofolate + NADPH + H+ (R00939, EC 1.5.1.3). Catalysed by dihydrofolate reductase: dfrA.

## Molybdenum cofactor biosynthesis, GTP => molybdenum cofactor (module M00880, partly present)
Step 1: GTP => (8S)-3',8-Cyclo-7,8-dihydroguanosine 5'-triphosphate. GTP + S-Adenosyl-L-methionine + Reduced acceptor <=> (8S)-3',8-Cyclo-7,8-dihydroguanosine 5'-triphosphate + 5'-Deoxyadenosine + L-Methionine + Acceptor (R09394, EC 4.1.99.22). Catalysed by GTP 3',8-cyclase: moaA2 (MMAR_4663).
Step 2: (8S)-3',8-Cyclo-7,8-dihydroguanosine 5'-triphosphate => Precursor Z. (8S)-3',8-Cyclo-7,8-dihydroguanosine 5'-triphosphate + H2O <=> Precursor Z + Diphosphate (R11372, EC 4.6.1.17). Catalysed by cyclic pyranopterin monophosphate synthase: moaC2 (MMAR_4668).
Step 3: Precursor Z => Molybdopterin. Precursor Z + 2 Thiocarboxy-[sulfur-carrier protein] <=> Molybdopterin + 2 Sulfur-carrier protein (R09395, EC 2.8.1.12). Catalysed by molybdopterin synthase catalytic subunit: moaE2 (MMAR_4666).
Step 4: Molybdopterin => Adenylated molybdopterin. Reaction R09726. No gene is listed for this step.
Step 5: Adenylated molybdopterin => Molybdoenzyme molybdenum cofactor. Adenylated molybdopterin + Molybdate <=> Molybdoenzyme molybdenum cofactor + AMP + H2O (R09735, EC 2.10.1.1). Catalysed by molybdopterin molybdotransferase: moeA2 (MMAR_0756), moeA1 (MMAR_4520).

## Further reactions
GTP => 2,5-Diamino-6-(5-phospho-D-ribosylamino)pyrimidin-4(3H)-one. GTP + 4 H2O <=> Formate + 2,5-Diamino-6-(5-phospho-D-ribosylamino)pyrimidin-4(3H)-one + 2 Orthophosphate (R00425, EC 3.5.4.25). Catalysed by 3,4-dihydroxy 2-butanone 4-phosphate synthase / GTP cyclohydrolase II: ribA2 (MMAR_2222), ribA1 (MMAR_2868).
7,8-Dihydroneopterin 3'-triphosphate => 6-Carboxy-5,6,7,8-tetrahydropterin. 7,8-Dihydroneopterin 3'-triphosphate + H2O <=> 6-Carboxy-5,6,7,8-tetrahydropterin + Acetaldehyde + Triphosphate (R09959, EC 4.1.2.50). Catalysed by 6-pyruvoyltetrahydropterin/6-carboxytetrahydropterin synthase: MMAR_3376.
7,8-Dihydroneopterin 3'-triphosphate => 6-Pyruvoyltetrahydropterin. 7,8-Dihydroneopterin 3'-triphosphate <=> 6-Pyruvoyltetrahydropterin + Triphosphate (R04286, EC 4.2.3.12). Catalysed by 6-pyruvoyltetrahydropterin/6-carboxytetrahydropterin synthase: MMAR_3376.
7,8-Dihydroneopterin => 7,8-Dihydroxanthopterin. 7,8-Dihydroneopterin + Oxygen <=> 7,8-Dihydroxanthopterin + Formate + Glycolaldehyde (R11037, EC 1.13.11.81). Catalysed by 7,8-dihydroneopterin aldolase/epimerase/oxygenase: folB.
7,8-Dihydroneopterin <=> 7,8-Dihydromonapterin (R11073, EC 5.1.99.8). Catalysed by 7,8-dihydroneopterin aldolase/epimerase/oxygenase: folB.
Dihydrofolate <=> Folate. Dihydrofolate + NAD+ <=> Folate + NADH + H+ (R02235, EC 1.5.1.3). Catalysed by dihydrofolate reductase: dfrA.
Folate => Tetrahydrofolate. Tetrahydrofolate + 2 NAD+ <=> Folate + 2 NADH + 2 H+ (R00937, EC 1.5.1.3). Catalysed by dihydrofolate reductase: dfrA.
Tetrahydrofolate <=> THF-L-glutamate. ATP + Tetrahydrofolate + L-Glutamate <=> ADP + Orthophosphate + THF-L-glutamate (R00942, EC 6.3.2.17). Catalysed by dihydrofolate synthase / folylpolyglutamate synthase: folC.
Folate => Tetrahydrofolate. Tetrahydrofolate + 2 NADP+ <=> Folate + 2 NADPH + 2 H+ (R00940, EC 1.5.1.3). Catalysed by dihydrofolate reductase: dfrA.
Dihydrofolate <=> Folate. Dihydrofolate + NADP+ <=> Folate + NADPH + H+ (R02236, EC 1.5.1.3). Catalysed by dihydrofolate reductase: dfrA.
4a-Hydroxytetrahydrobiopterin => Dihydrobiopterin. 4a-Hydroxytetrahydrobiopterin <=> Dihydrobiopterin + H2O (R04734, EC 4.2.1.96). Catalysed by 4a-hydroxytetrahydrobiopterin dehydratase: MMAR_4291.
7,8-Dihydrobiopterin => Tetrahydrobiopterin. Tetrahydrobiopterin + NADP+ <=> 7,8-Dihydrobiopterin + NADPH + H+ (R11765, EC 1.5.1.3). Catalysed by dihydrofolate reductase: dfrA.
Molybdoenzyme molybdenum cofactor => Guanylyl molybdenum cofactor. Molybdoenzyme molybdenum cofactor + GTP <=> Guanylyl molybdenum cofactor + Diphosphate (R11581, EC 2.7.7.77). Catalysed by molybdenum cofactor guanylyltransferase: mobA (MMAR_3801).
Molybdoenzyme molybdenum cofactor => Cytidylyl molybdenum cofactor. Molybdoenzyme molybdenum cofactor + CTP <=> Cytidylyl molybdenum cofactor + Diphosphate (R11582, EC 2.7.7.76). Catalysed by molybdenum cofactor cytidylyltransferase: MMAR_0659.
Chorismate => 4-Amino-4-deoxychorismate. Chorismate + L-Glutamine <=> 4-Amino-4-deoxychorismate + L-Glutamate (R01716, EC 2.6.1.85). Catalysed by para-aminobenzoate synthetase component II: trpG (MMAR_0015); para-aminobenzoate synthetase component I: pabD (MMAR_4488).
4-Amino-4-deoxychorismate => 4-Aminobenzoate. 4-Amino-4-deoxychorismate <=> 4-Aminobenzoate + Pyruvate (R05553, EC 4.1.3.38). Catalysed by 4-amino-4-deoxychorismate lyase: pabC (MMAR_4873).
THF-polyglutamate <=> THF-polyglutamate. ATP + THF-polyglutamate(n) + L-Glutamate <=> ADP + Orthophosphate + THF-polyglutamate(n+1) (R04241, EC 6.3.2.17). Catalysed by dihydrofolate synthase / folylpolyglutamate synthase: folC.
